Organism: Daucus carota
Source: MapMan bin assignment (PLAZA 5.0)

Genes assigned to this bin (1):
- DCAR_001813

MapMan bin: Protein biosynthesis > ribosome biogenesis > small ribosomal subunit (SSU) > SSU proteome > component RPS28
Identifier: 17.1.3.1.30
Parent bin: Protein biosynthesis > ribosome biogenesis > small ribosomal subunit (SSU) > SSU proteome
